Pyrimidine degradation in Yinghuangia ASG 101

Genome GCF_021165735.1 (Actinomycetota); 7 of 7 orthologous groups present.

- SsuD, Pyrimidine monooxygenase RutA (COG2141; EC 1.14.99.46): LO772_RS00330 (WP_231776251.1, 395 aa), LO772_RS00335 (WP_231776252.1, 383 aa), LO772_RS00390 (WP_231776263.1, 434 aa), LO772_RS00495 (WP_231776278.1, 367 aa), LO772_RS00510 (WP_231776281.1, 398 aa), LO772_RS00525 (WP_231776284.1, 360 aa), LO772_RS00845 (WP_231776345.1, 339 aa), LO772_RS01000 (WP_231776375.1, 286 aa), LO772_RS01055 (WP_231776386.1, 323 aa), LO772_RS01075 (WP_231776390.1, 384 aa), LO772_RS01735 (WP_231776512.1, 306 aa), LO772_RS01895 (WP_231776542.1, 355 aa), LO772_RS01950 (WP_231776553.1, 362 aa), LO772_RS01970 (WP_231776557.1, 353 aa), LO772_RS02150 (WP_231776591.1, 280 aa), LO772_RS02305 (WP_231776622.1, 318 aa), LO772_RS02330 (WP_231776627.1, 291 aa), LO772_RS02360 (WP_231776633.1, 304 aa), LO772_RS02705 (WP_231776696.1, 464 aa), LO772_RS02710 (WP_231776697.1, 404 aa), LO772_RS02715 (WP_231776698.1, 356 aa), LO772_RS03150 (WP_231776782.1, 333 aa), LO772_RS03910 (WP_231776930.1, 322 aa), LO772_RS04390 (WP_231777018.1, 389 aa), LO772_RS04515 (WP_231777041.1, 337 aa), LO772_RS05070 (WP_231777149.1, 330 aa), LO772_RS05215 (WP_231777177.1, 308 aa), LO772_RS06245 (WP_269453162.1, 314 aa), LO772_RS07255 (WP_231777548.1, 404 aa), LO772_RS07295 (WP_231777555.1, 343 aa), LO772_RS07930 (WP_231777673.1, 300 aa), LO772_RS08975 (WP_231777858.1, 379 aa), LO772_RS09180 (WP_231777894.1, 307 aa), LO772_RS10685 (WP_231778165.1, 338 aa), LO772_RS11335 (WP_231778278.1, 330 aa), LO772_RS14760 (WP_231778864.1, 287 aa), LO772_RS16130 (WP_231779097.1, 409 aa), LO772_RS16695 (WP_231779192.1, 300 aa), LO772_RS16710 (WP_231779195.1, 457 aa), LO772_RS16750 (WP_231779203.1, 320 aa), LO772_RS17590 (WP_231779350.1, 297 aa), LO772_RS18405 (WP_231773119.1, 302 aa), LO772_RS19585 (WP_231773323.1, 295 aa), LO772_RS20325 (WP_231773452.1, 318 aa), LO772_RS22150 (WP_231779673.1, 350 aa), LO772_RS27500 (WP_231779745.1, 348 aa), LO772_RS28625 (WP_231774912.1, 287 aa), LO772_RS28635 (WP_231774914.1, 325 aa), LO772_RS28970 (WP_231774969.1, 326 aa), LO772_RS29400 (WP_231775049.1, 324 aa), LO772_RS29910 (WP_231775142.1, 321 aa), LO772_RS30100 (WP_231775178.1, 302 aa), LO772_RS30990 (WP_231775337.1, 343 aa), LO772_RS31160 (WP_231775367.1, 315 aa), LO772_RS31435 (WP_231775422.1, 326 aa), LO772_RS33100 (WP_231775716.1, 461 aa), LO772_RS33635 (WP_231775814.1, 302 aa), LO772_RS33655 (WP_231775818.1, 327 aa), LO772_RS34890 (WP_231776048.1, 387 aa), LO772_RS35310 (WP_231776122.1, 391 aa), LO772_RS35335 (WP_231776127.1, 451 aa)
- PncA, Ureidoacrylate amidohydrolase (COG1335; EC 3.5.1.110): LO772_RS02760 (WP_231776707.1, 228 aa), LO772_RS18870 (WP_231773197.1, 204 aa), LO772_RS20010 (WP_231773393.1, 206 aa), LO772_RS22030 (WP_231773755.1, 209 aa), LO772_RS31620 (WP_231775454.1, 218 aa), LO772_RS34535 (WP_231775981.1, 212 aa)
- RidA, Enamine deaminase RidA (COG0251; EC 3.5.99.10): LO772_RS06510 (WP_231777417.1, 250 aa), LO772_RS18730 (WP_231773172.1, 132 aa), LO772_RS19165 (WP_231773248.1, 157 aa), LO772_RS24825 (WP_231774246.1, 132 aa)
- NfnB, Malonic semialdehyde reductase (COG0778; EC 1.1.1.298): LO772_RS03095 (WP_231776772.1, 228 aa), LO772_RS15005 (WP_231778903.1, 228 aa), LO772_RS21665 (WP_231773694.1, 441 aa), LO772_RS28540 (WP_231774897.1, 2306 aa), LO772_RS33145 (WP_231775724.1, 323 aa)
- YdfG, 3-hydroxy acid dehydrogenase (COG4221; 1.1.1.298;EC 1.1.1.381): LO772_RS02415 (WP_269453151.1, 276 aa), LO772_RS03155 (WP_231776783.1, 276 aa), LO772_RS08965 (WP_231777856.1, 249 aa), LO772_RS15100 (WP_231778918.1, 252 aa), LO772_RS25385 (WP_231774348.1, 299 aa), LO772_RS35600 (WP_231776174.1, 247 aa)
- RutF, NADH-flavin reductase (COG1853; EC 1.5.1.42): LO772_RS00500 (WP_231776279.1, 175 aa), LO772_RS15470 (WP_231779575.1, 183 aa), LO772_RS16705 (WP_231779194.1, 175 aa), LO772_RS20175 (WP_231773424.1, 168 aa), LO772_RS35345 (WP_231776129.1, 168 aa)
- UraA, Xanthine/uracil permease (COG2233): LO772_RS02750 (WP_231776705.1, 454 aa)
